Organism: Panicum hallii
Source: MapMan bin assignment (PLAZA 5.0)

Genes assigned to this bin (1):
- Pahal.5G197500

MapMan bin: DNA damage response > nucleotide excision repair (NER) > multi-functional TFIIh complex > core module > subunit SSL2/XPB
Identifier: 14.6.3.2.3
Parent bin: DNA damage response > nucleotide excision repair (NER) > multi-functional TFIIh complex > core module
